A KEGG organism pathway
Organism: Rathayibacter tritici (Prokaryotes > Bacteria > Actinomycetota > Rathayibacter)
Derived from the reference map by orthology, which does not show that the pathway is active here.
Only part of this genome's gene assignments is listed here.

Reaction sequence 1
Step 1: Acetyl-CoA <=> Acetyl phosphate. Acetyl-CoA + Orthophosphate <=> CoA + Acetyl phosphate (R00230, EC 2.3.1.8). Catalysed by phosphate acetyltransferase: A6122_2173.
Step 2: Acetyl phosphate <=> Acetate. ATP + Acetate <=> ADP + Acetyl phosphate (R00315, EC 2.7.2.1). Catalysed by acetate kinase: A6122_2172.

Reaction sequence 2 (genes listed for only part of it)
Step 1: Acetyl-CoA => Pyruvate. Reaction R01196 or R10866.
Step 2: Pyruvate => Phosphoenolpyruvate. Reaction R00199 or R00206.
Step 3: Phosphoenolpyruvate => Oxaloacetate. Orthophosphate + Oxaloacetate <=> H2O + Phosphoenolpyruvate + CO2 (R00345, EC 4.1.1.31). Catalysed by phosphoenolpyruvate carboxylase: A6122_1093.
Step 4: Oxaloacetate => (S)-Malate. (S)-Malate + NAD+ <=> Oxaloacetate + NADH + H+ (R00342, EC 1.1.1.37). Catalysed by malate dehydrogenase: A6122_2499.
Step 5: (S)-Malate <=> Fumarate. (S)-Malate <=> Fumarate + H2O (R01082, EC 4.2.1.2). Catalysed by fumarate hydratase, class II: A6122_1826.
Step 6: Fumarate <=> Succinate. Quinone + Succinate <=> Hydroquinone + Fumarate (R02164, EC 1.3.5.1). Catalysed by succinate dehydrogenase flavoprotein subunit: A6122_1970; succinate dehydrogenase iron-sulfur subunit: A6122_1971; succinate dehydrogenase cytochrome b subunit: A6122_1968; succinate dehydrogenase membrane anchor subunit: A6122_1969.
Step 7: Succinate => Succinyl-CoA. ATP + Succinate + CoA <=> ADP + Orthophosphate + Succinyl-CoA (R00405, EC 6.2.1.5). Catalysed by succinyl-CoA synthetase alpha subunit: A6122_0670; succinyl-CoA synthetase beta subunit: A6122_0669.
Step 8: Succinyl-CoA => 2-Oxoglutarate. Reaction R01197.
Step 9: 2-Oxoglutarate => Isocitrate. Isocitrate + NADP+ <=> 2-Oxoglutarate + CO2 + NADPH + H+ (R00267, EC 1.1.1.42). Catalysed by isocitrate dehydrogenase: A6122_0691.
Step 10: Isocitrate => cis-Aconitate. Isocitrate <=> cis-Aconitate + H2O (R01900, EC 4.2.1.3). Catalysed by aconitate hydratase A / 2-methylisocitrate dehydratase: A6122_1359.
Step 11: cis-Aconitate => Citrate. Citrate <=> cis-Aconitate + H2O (R01325, EC 4.2.1.3). Catalysed by aconitate hydratase A / 2-methylisocitrate dehydratase: A6122_1359.
Step 12: Citrate => (3S)-Citryl-CoA. Reaction R01322.
Step 13: (3S)-Citryl-CoA => Oxaloacetate + Acetyl-CoA. Reaction R00354.

Further reactions
- Acetoacetyl-CoA => Acetyl-CoA. 2 Acetyl-CoA <=> CoA + Acetoacetyl-CoA (R00238, EC 2.3.1.9). Catalysed by acetyl-CoA C-acetyltransferase: A6122_2000.
- 10-Formyltetrahydrofolate => 5,10-Methenyltetrahydrofolate. 5,10-Methenyltetrahydrofolate + H2O <=> 10-Formyltetrahydrofolate + H+ (R01655, EC 3.5.4.9). Catalysed by methylenetetrahydrofolate dehydrogenase (NADP+) / methenyltetrahydrofolate cyclohydrolase: A6122_0700.
- 5,10-Methenyltetrahydrofolate => 5,10-Methylenetetrahydrofolate. 5,10-Methylenetetrahydrofolate + NADP+ <=> 5,10-Methenyltetrahydrofolate + NADPH (R01220, EC 1.5.1.5). Catalysed by methylenetetrahydrofolate dehydrogenase (NADP+) / methenyltetrahydrofolate cyclohydrolase: A6122_0700.
- 5,10-Methylenetetrahydrofolate => 5-Methyltetrahydrofolate. 5-Methyltetrahydrofolate + NAD+ <=> 5,10-Methylenetetrahydrofolate + NADH + H+ (R07168, EC 1.5.1.54). Catalysed by methylenetetrahydrofolate reductase (NADH): A6122_1006, A6122_2191.
- Acetate => Acetyl-CoA. ATP + Acetate + CoA <=> AMP + Diphosphate + Acetyl-CoA (R00235, EC 6.2.1.1). Catalysed by acetyl-CoA synthetase: A6122_0158, A6122_2147, A6122_2850.

The pathway described above: Carbon fixation pathways in prokaryotes - Rathayibacter tritici
KEGG pathway rtn00720
Class: Metabolism > Energy metabolism

Carbon fixation is an important pathway for autotrophs living in various environments. Plants and cyanobacteria fix CO2 as organic compounds using solar energy mainly by the reductive pentose phosphate cycle (also called Calvin cycle, Calvin-Benson cycle, or Calvin-Benson-Bassham cycle). There are, at least, five additional carbon fixation pathways known to exist in autotrophic bacteria and archaea, which differ in reducing compounds, energy source, and oxygen sensitivity of enzymes. (i) The reductive citric acid cycle (Arnon-Buchanan cycle) is found in microaerophiles and anaerobes, such as green sulfur bacteria. In one complete turn of this cycle, four molecules of CO2 are fixed by the enzymes that are sensitive to oxygen, resulting in the production of one molecule of oxaloacetate, which is itself an intermediate of the cycle. (ii) The reductive acetyl-CoA pathway (Wood-Ljungdahl pathway) is found in strictly anaerobic bacteria and archaea (Proteobacteria, Planctomycetes, Spirochaetes, and Euryarchaeota), some of which are methane-forming. A bifunctional enzyme, carbon monoxide dehydrogenase/acetyl-CoA synthase, catalyzes the reactions from CO2 to CO and from CO2 to a methyl group, and then to generate acetyl-CoA. (iii) The 3-hydroxypropionate bicycle is found in some green non-sulphur bacteria of the family Chloroflexaceae. In one complete turn of this bicycle, three molecules of bicarbonate are converted into one molecule of pyruvate. In addition, this bicycle provides the secondary benefit of useful intermediates for biosynthesis: acetyl-CoA, glyoxylate, and succinyl-CoA. (iv) The hydroxypropionate-hydroxybutyrate cycle is found in aerobic Crenarchaeota, Acidianus, Metallosphaera, and Sulfolobales. Some of the intermediates and the carboxylation reactions are the same as in the 3-hydroxypropionate bicycle. One complete turn of this cycle generates two molecules of acetyl-CoA, one of which is reutilized in the the cycle and the other is removed for cell material biosynthesis. (v) The dicarboxylate-hydroxybutyrate cycle was named after its intermediates: succinate (a kind of dicarboxylate) and hydroxybutyrate. This cycle has been found only in Ignicoccus hospitals, a strictly anaerobic hyperthermophilic archaea. Recent genome study suggests that this cycle may exist in Desulfurococcales (to which Ignicoccus belongs) and Thermoproteales (a taxon close to the origin of archaea). The first half of the cycle, from acetyl-CoA to succinate-CoA, corresponds to the reductive citric acid cycle and the latter half of the cycle, from succinate-CoA to two molecules of acetyl-CoA, corresponds to the hydroxypropionate-hydroxybutyrate cycle.

Modules complete in this genome
- Phosphate acetyltransferase-acetate kinase pathway, acetyl-CoA => acetate (M00579)
